Pathway: Peptidoglycan biosynthesis - Aliiphycobium algicola
KEGG pathway aalc00550
Organism: Aliiphycobium algicola (Prokaryotes > Bacteria > Alphaproteobacteria > Aliiphycobium)
The steps and any description are KEGG's general ones. This genome's genes are matched to them by orthology.
Only part of this genome's gene assignments is listed here.
Class: Metabolism > Glycan biosynthesis and metabolism

Reactions:
- UDP-N-acetyl-alpha-D-glucosamine => UDP-N-acetyl-3-(1-carboxyvinyl)-D-glucosamine. Phosphoenolpyruvate + UDP-N-acetyl-alpha-D-glucosamine <=> UDP-N-acetyl-3-(1-carboxyvinyl)-D-glucosamine + Orthophosphate (R00660, EC 2.5.1.7). Catalysed by UDP-N-acetylglucosamine 1-carboxyvinyltransferase: murA (U5922_001595).
